A KEGG organism pathway
Organism: Globicephala melas (long-finned pilot whale) (Eukaryotes > Animals > Mammals > Artiodactyla)
The steps and any description are KEGG's general ones. This genome's genes are matched to them by orthology.

## Genes
  DNTT (115857998): DNA nucleotidylexotransferase [K00977; EC 2.7.7.31]
  CD38 (115857303): (RefSeq) ADP-ribosyl cyclase\/cyclic ADP-ribose hydrolase 1 isoform X1 [K01242; EC 3.2.2.6, 2.4.99.20]
  MME (115846150): neprilysin [K01389; EC 3.4.24.11]
  TNF (115849411): (RefSeq) tumor necrosis factor [K03156]
  CD55 (115861780): decay accelerating factor [K04006]
  CD59 (132597732): CD59 antigen [K04008]
  CR2 (138842337): complement receptor type 2 [K04012]
  IL1A (115842454): interleukin 1 alpha [K04383]
  IL1R1 (115843094): interleukin 1 receptor type I [K04386]
  IL1R2 (115843096): interleukin 1 receptor type II [K04387]
  CD14 (115860034): monocyte differentiation antigen CD14 [K04391]
  IL1B (115842455): (RefSeq) interleukin-1 beta [K04519]
  IL3 (115860003): (RefSeq) interleukin-3 [K04736]
  IL3RA (115842357): interleukin 3 receptor alpha [K04737]
  IL6R (115844582): interleukin 6 receptor [K05055]
  IL11RA (115840200): interleukin 11 receptor alpha [K05056]
  CSF3R (115859759): granulocyte colony-stimulating factor receptor [K05061]
  CSF2RA (115842359): granulocyte-macrophage colony-stimulating factor receptor alpha [K05066]
  IL5RA (115859106): interleukin 5 receptor alpha [K05067]
  IL2RA (115842207): interleukin 2 receptor alpha [K05068]
  IL4R (115861126): interleukin 4 receptor [K05071]
  IL7R (115845579): interleukin 7 receptor [K05072]
  IL9R (115861506): interleukin 9 receptor [K05073]
  CSF1R (115840753): macrophage colony-stimulating factor 1 receptor [K05090; EC 2.7.10.1]
  KIT (115865639): proto-oncogene tyrosine-protein kinase Kit [K05091; EC 2.7.10.1]
  FLT3 (115866761): fms-related tyrosine kinase 3 [K05092; EC 2.7.10.1]
  IL6 (115853602): interleukin 6 [K05405]
  CSF3 (115843684): granulocyte colony-stimulating factor [K05423]
  CSF2 (115860165): (RefSeq) granulocyte-macrophage colony-stimulating factor [K05427]
  IL5 (115860157): (RefSeq) interleukin-5 [K05428]
  IL4 (115860150): (RefSeq) interleukin-4 [K05430]
  IL7 (115843286): (RefSeq) interleukin-7 isoform X1 [K05431]
  EPO (115846802): erythropoietin [K05437]
  CSF1 (115859705): macrophage colony-stimulating factor 1 [K05453]
  FLT3LG (115862159): fms-related tyrosine kinase 3 ligand [K05454]
  KITLG (115853053): KIT ligand [K05461]
  CD44 (115857549): (RefSeq) CD44 antigen isoform X1 [K06256]
  115840852: platelet glycoprotein 4 [K06259]
  115840853: platelet glycoprotein 4-like isoform X1 [K06259]
  GP5 (115853207): platelet glycoprotein V [K06260]
  GP1BA (115855892): platelet glycoprotein Ib alpha chain [K06261]
  GP1BB (115841971): platelet glycoprotein Ib beta chain [K06262]
  GP9 (115848503): platelet glycoprotein IX [K06263]
  115844741: T-cell surface glycoprotein CD1 [K06448]
  CD2 (115859808): T-cell surface glycoprotein CD2 [K06449]
  CD3D (115842830): T-cell surface glycoprotein CD3 delta chain [K06450]
  CD3G (115842841): T-cell surface glycoprotein CD3 gamma chain [K06452]
  CD4 (115841026): T-cell surface glycoprotein CD4 [K06454]
  CD5 (115848519): T-cell surface glycoprotein CD5 [K06455]
  CD8A (115842475): T-cell surface glycoprotein CD8 alpha chain [K06458]
  CD8B (115842474): T-cell surface glycoprotein CD8 beta chain [K06459]
  CD9 (115841057): CD9 antigen [K06460]
  115861229: integrin alpha-M isoform X1 [K06461]
  CD19 (115861141): B-lymphocyte antigen CD19 [K06465]
  CD22 (115862585): CD22 antigen [K06467]
  115843064: signal transducer CD24-like [K06469]
  CD34 (115861787): CD34 antigen [K06474]
  ITGA2B (115848303): integrin alpha 2B [K06476]
  ITGA1 (115866466): integrin alpha 1 [K06480]
  ITGA2 (115866463): integrin alpha 2 [K06481]
  ITGA3 (115843801): integrin alpha 3 [K06482]
  ITGA4 (115849358): integrin alpha 4 [K06483]
  ITGA5 (115858640): integrin alpha 5 [K06484]
  ITGA6 (115850146): integrin alpha 6 [K06485]
  ITGB3 (115849108): (RefSeq) integrin beta-3 [K06493]
  TFRC (115854829): transferrin receptor [K06503]
  THPO (115856013): thrombopoietin [K06854]
  ANPEP (115864674): (RefSeq) aminopeptidase N [K11140; EC 3.4.11.2]

Name of this pathway: Hematopoietic cell lineage - Globicephala melas (long-finned pilot whale)
KEGG pathway gmf04640
Class: Organismal Systems > Immune system
